Organism: Lotus japonicus
Source: MapMan bin assignment (MapMan store resource 543)

Genes assigned to this bin (1):
- lotjagi6g1v0280400

MapMan bin: Vesicle trafficking > multi-pathway trafficking regulation > vesicle tethering > RAB-GTPase activities > B-class RAB GTPase
Identifier: 22.5.2.1.2
Parent bin: Vesicle trafficking > multi-pathway trafficking regulation > vesicle tethering > RAB-GTPase activities
